Gut microbiome atlas model msp_0933: Primary bile acid biosynthesis
Organism: unclassified Blautia (metagenomic species pangenome msp_0933)
4 reactions.
The model file names no subsystems; reactions are grouped by the subsystem or pathway that their identifiers have in BiGG, VMH, KEGG or MetaCyc, so a group may be only a fragment of its pathway.

1. Taurocholate amidohydrolase (rxn02015), EC 3.5.1.24
   H2O + Taurocholate ⇌ Taurine + Cholate  (cytosol)

2. chenodeoxycholoyltaurine amidohydrolase (rxn02796), EC 3.5.1.24, 3.5.1.74
   H2O + Taurochenodeoxycholate ⇌ Taurine + Chenodiol  (cytosol)

3. Glycochenodeoxycholate amidohydrolase (rxn02795), EC 3.5.1.24
   H2O + Glycochenodeoxycholate ⇌ Glycine + Chenodiol  (cytosol)

4. Glycocholate amidohydrolase (rxn04068), EC 3.5.1.24
   H2O + Glycocholate ⇌ Glycine + Cholate  (cytosol)